# long QT syndrome 4

Organism: Mus musculus
Source: Rat Genome Database disease ontology annotations
Evidence codes: ISO sequence orthology

A long QT syndrome that has material basis in heterozygous mutation in the ANK2 gene on chromosome 4q25-q26.

Genes annotated directly (1):
- Ank2 (ankyrin 2, brain): ISO from ClinVar PMID:25363760

Identifier: DOID:0111701
Synonyms: LQT4
Parent terms: is a autosomal dominant disease; is a long QT syndrome
